Peptidoglycan biosynthesis - Pedobacter cryoconitis
KEGG pathway pcm00550
Organism: Pedobacter cryoconitis (Prokaryotes > Bacteria > Bacteroidota > Pedobacter)
Projected from a reference pathway through KEGG orthologs, so not all of it need apply to this organism.
Class: Metabolism > Glycan biosynthesis and metabolism

Peptidoglycan is a macromolecule made of long aminosugar strands cross-linked by short peptides. It forms the cell wall in bacteria surrounding the cytoplasmic membrane. The glycan strands are typically comprised of repeating N-acetylglucosamine (GlcNAc) and N-acetylmuramic acid (MurNAc) disaccharides. Each MurNAc is linked to a peptide of three to five amino acid residues. Disaccharide subunits are first assembled on the cytoplasmic side of the bacterial membrane on a polyisoprenoid anchor (lipid I and II). Polymerization of disaccharide subunits by transglycosylases and cross-linking of glycan strands by transpeptidases occur on the other side of the membrane. Bacterial cell wall biosynthesis inhibitors form a major class of antibiotics.

## Reactions
  UDP-N-acetyl-alpha-D-glucosamine => UDP-N-acetyl-3-(1-carboxyvinyl)-D-glucosamine. Phosphoenolpyruvate + UDP-N-acetyl-alpha-D-glucosamine <=> UDP-N-acetyl-3-(1-carboxyvinyl)-D-glucosamine + Orthophosphate (R00660, EC 2.5.1.7). Catalysed by UDP-N-acetylglucosamine 1-carboxyvinyltransferase: AY601_3055.
  UDP-N-acetyl-3-(1-carboxyvinyl)-D-glucosamine => UDP-N-acetylmuramate. UDP-N-acetylmuramate + NAD+ <=> UDP-N-acetyl-3-(1-carboxyvinyl)-D-glucosamine + NADH + H+ (R03191, EC 1.3.1.98). Catalysed by UDP-N-acetylmuramate dehydrogenase: AY601_4712.
  UDP-N-acetylmuramate => UDP-N-acetylmuramoyl-L-alanine. ATP + UDP-N-acetylmuramate + L-Alanine <=> ADP + Orthophosphate + UDP-N-acetylmuramoyl-L-alanine (R03193, EC 6.3.2.8). Catalysed by UDP-N-acetylmuramate--alanine ligase: AY601_0031.
  UDP-N-acetylmuramoyl-L-alanine => UDP-N-acetylmuramoyl-L-alanyl-D-glutamate. ATP + UDP-N-acetylmuramoyl-L-alanine + D-Glutamate <=> ADP + Orthophosphate + UDP-N-acetylmuramoyl-L-alanyl-D-glutamate (R02783, EC 6.3.2.9). Catalysed by UDP-N-acetylmuramoylalanine--D-glutamate ligase: AY601_0028.
  UDP-N-acetylmuramoyl-L-alanyl-gamma-D-glutamyl-L-lysine + D-Alanyl-D-alanine => UDPMurNAc(oyl-L-Ala-D-gamma-Glu-L-Lys-D-Ala-D-Ala). ATP + UDP-N-acetylmuramoyl-L-alanyl-gamma-D-glutamyl-L-lysine + D-Alanyl-D-alanine <=> ADP + Orthophosphate + UDPMurNAc(oyl-L-Ala-D-gamma-Glu-L-Lys-D-Ala-D-Ala) (R04573, EC 6.3.2.10). Catalysed by Alr-MurF fusion protein: AY601_0302; UDP-N-acetylmuramoyl-tripeptide--D-alanyl-D-alanine ligase: AY601_4134.
  UDPMurNAc(oyl-L-Ala-D-gamma-Glu-L-Lys-D-Ala-D-Ala) + di-trans,poly-cis-Undecaprenyl phosphate => MurAc(oyl-L-Ala-D-gamma-Glu-L-Lys-D-Ala-D-Ala)-diphospho-undecaprenol. UDPMurNAc(oyl-L-Ala-D-gamma-Glu-L-Lys-D-Ala-D-Ala) + di-trans,poly-cis-Undecaprenyl phosphate <=> UMP + MurAc(oyl-L-Ala-D-gamma-Glu-L-Lys-D-Ala-D-Ala)-diphospho-undecaprenol (R05629, EC 2.7.8.13). Catalysed by phospho-N-acetylmuramoyl-pentapeptide-transferase: AY601_0027.
  MurAc(oyl-L-Ala-D-gamma-Glu-L-Lys-D-Ala-D-Ala)-diphospho-undecaprenol => Undecaprenyl-diphospho-N-acetylmuramoyl-(N-acetylglucosamine)-L-alanyl-gamma-D-glutamyl-L-lysyl-D-alanyl-D-alanine. MurAc(oyl-L-Ala-D-gamma-Glu-L-Lys-D-Ala-D-Ala)-diphospho-undecaprenol + UDP-N-acetyl-alpha-D-glucosamine <=> Undecaprenyl-diphospho-N-acetylmuramoyl-(N-acetylglucosamine)-L-alanyl-gamma-D-glutamyl-L-lysyl-D-alanyl-D-alanine + UDP (R05662, EC 2.4.1.227). Catalysed by UDP-N-acetylglucosamine--N-acetylmuramyl-(pentapeptide) pyrophosphoryl-undecaprenol N-acetylglucosamine transferase: AY601_0030.
  UDP-N-acetylmuramoyl-L-alanyl-D-glutamate => UDP-N-acetylmuramoyl-L-alanyl-gamma-D-glutamyl-meso-2,6-diaminopimelate. ATP + UDP-N-acetylmuramoyl-L-alanyl-D-glutamate + meso-2,6-Diaminoheptanedioate <=> ADP + Orthophosphate + UDP-N-acetylmuramoyl-L-alanyl-gamma-D-glutamyl-meso-2,6-diaminopimelate (R02788, EC 6.3.2.13). Catalysed by UDP-N-acetylmuramoyl-L-alanyl-D-glutamate--2,6-diaminopimelate ligase: AY601_0026.
  UDP-N-acetylmuramoyl-L-alanyl-gamma-D-glutamyl-meso-2,6-diaminopimelate + D-Alanyl-D-alanine => UDP-N-acetylmuramoyl-L-alanyl-D-glutamyl-6-carboxy-L-lysyl-D-alanyl-D-alanine. ATP + UDP-N-acetylmuramoyl-L-alanyl-gamma-D-glutamyl-meso-2,6-diaminopimelate + D-Alanyl-D-alanine <=> ADP + Orthophosphate + UDP-N-acetylmuramoyl-L-alanyl-D-glutamyl-6-carboxy-L-lysyl-D-alanyl-D-alanine (R04617, EC 6.3.2.10). Catalysed by Alr-MurF fusion protein: AY601_0302; UDP-N-acetylmuramoyl-tripeptide--D-alanyl-D-alanine ligase: AY601_4134.
  UDP-N-acetylmuramoyl-L-alanyl-D-glutamyl-6-carboxy-L-lysyl-D-alanyl-D-alanine + di-trans,poly-cis-Undecaprenyl phosphate => Undecaprenyl-diphospho-N-acetylmuramoyl-L-alanyl-D-glutamyl-meso-2,6-diaminopimeloyl-D-alanyl-D-alanine. UDP-N-acetylmuramoyl-L-alanyl-D-glutamyl-6-carboxy-L-lysyl-D-alanyl-D-alanine + di-trans,poly-cis-Undecaprenyl phosphate <=> UMP + Undecaprenyl-diphospho-N-acetylmuramoyl-L-alanyl-D-glutamyl-meso-2,6-diaminopimeloyl-D-alanyl-D-alanine (R05630, EC 2.7.8.13). Catalysed by phospho-N-acetylmuramoyl-pentapeptide-transferase: AY601_0027.
  Undecaprenyl-diphospho-N-acetylmuramoyl-L-alanyl-D-glutamyl-meso-2,6-diaminopimeloyl-D-alanyl-D-alanine => Undecaprenyl-diphospho-N-acetylmuramoyl-(N-acetylglucosamine)-L-alanyl-D-glutamyl-meso-2,6-diaminopimeloyl-D-alanyl-D-alanine. Undecaprenyl-diphospho-N-acetylmuramoyl-L-alanyl-D-glutamyl-meso-2,6-diaminopimeloyl-D-alanyl-D-alanine + UDP-N-acetyl-alpha-D-glucosamine <=> Undecaprenyl-diphospho-N-acetylmuramoyl-(N-acetylglucosamine)-L-alanyl-D-glutamyl-meso-2,6-diaminopimeloyl-D-alanyl-D-alanine + UDP (R05032, EC 2.4.1.227). Catalysed by UDP-N-acetylglucosamine--N-acetylmuramyl-(pentapeptide) pyrophosphoryl-undecaprenol N-acetylglucosamine transferase: AY601_0030.
  UDP-N-acetyl-3-(1-carboxyvinyl)-D-glucosamine => UDP-N-acetylmuramate. UDP-N-acetylmuramate + NADP+ <=> UDP-N-acetyl-3-(1-carboxyvinyl)-D-glucosamine + NADPH + H+ (R03192, EC 1.3.1.98). Catalysed by UDP-N-acetylmuramate dehydrogenase: AY601_4712.
  D-Alanine <=> D-Alanyl-D-alanine. ATP + 2 D-Alanine <=> ADP + Orthophosphate + D-Alanyl-D-alanine (R01150, EC 6.3.2.4). Catalysed by D-alanine-D-alanine ligase: AY601_1744.
  trans,trans-Farnesyl diphosphate => di-trans,poly-cis-Undecaprenyl diphosphate. trans,trans-Farnesyl diphosphate + 8 Isopentenyl diphosphate <=> di-trans,poly-cis-Undecaprenyl diphosphate + 8 Diphosphate (R06447, EC 2.5.1.31). Catalysed by undecaprenyl diphosphate synthase: AY601_3370.
  di-trans,poly-cis-Undecaprenyl diphosphate => di-trans,poly-cis-Undecaprenyl phosphate. di-trans,poly-cis-Undecaprenyl diphosphate + H2O <=> di-trans,poly-cis-Undecaprenyl phosphate + Orthophosphate (R05627, EC 3.6.1.27). Catalysed by undecaprenyl-diphosphatase: AY601_4856.

## Other genes on the map
  AY601_3500: peptidoglycan transglycosylase [K03814; EC 2.4.99.28]
  AY601_2331: Transglycosylase [K05366; EC 2.4.99.28, 3.4.16.4]
  AY601_3797: Peptidase [K05366; EC 2.4.99.28, 3.4.16.4]
  AY601_1319: Penicillin-binding protein 1C [K05367; EC 2.4.99.28]
  AY601_0029: Cell division protein FtsW [K03588; EC 2.4.99.28]
  AY601_3461: rod shape-determining protein RodA [K05837; EC 2.4.99.28]
  AY601_3460: Penicillin-binding protein 2 [K05515; EC 3.4.16.4]
  AY601_0025: Cell division protein [K03587; EC 3.4.16.4]
  AY601_4223: Peptidase S13 [K07259; EC 3.4.16.4, 3.4.21.-]
  AY601_4778: D-alanyl-D-alanine carboxypeptidase [K07259; EC 3.4.16.4, 3.4.21.-]

## Compounds on the reference map, across all species
UDP-N-acetyl-alpha-D-glucosamine; D-Alanine; trans,trans-Farnesyl diphosphate; UDP-N-acetylmuramoyl-L-alanyl-D-glutamate; D-Alanyl-D-alanine; UDP-N-acetylmuramate; UDP-N-acetylmuramoyl-L-alanine; di-trans,poly-cis-Undecaprenyl diphosphate; UDP-N-acetyl-3-(1-carboxyvinyl)-D-glucosamine; UDPMurNAc(oyl-L-Ala-D-gamma-Glu-L-Lys-D-Ala-D-Ala); MurAc(oyl-L-Ala-D-gamma-Glu-L-Lys-D-Ala-D-Ala)-diphospho-undecaprenol; UDP-N-acetylmuramoyl-L-alanyl-gamma-D-glutamyl-meso-2,6-diaminopimelate; UDP-N-acetylmuramoyl-L-alanyl-D-glutamyl-6-carboxy-L-lysyl-D-alanyl-D-alanine; UDP-N-acetylmuramoyl-L-alanyl-gamma-D-glutamyl-L-lysine; Undecaprenyl-diphospho-N-acetylmuramoyl-(N-acetylglucosamine)-L-alanyl-gamma-D-glutamyl-L-lysyl-D-alanyl-D-alanine; Undecaprenyl-diphospho-N-acetylmuramoyl-(N-acetylglucosamine)-L-alanyl-D-isoglutaminyl-L-lysyl-D-alanyl-D-alanine; Undecaprenyl-diphospho-N-acetylmuramoyl-(N-acetylglucosamine)-L-alanyl-D-isoglutaminyl-L-lysyl-(glycyl)5-D-alanyl-D-alanine; Crosslinked peptidoglycan; Undecaprenyl-diphospho-N-acetylmuramoyl-L-alanyl-D-glutamyl-meso-2,6-diaminopimeloyl-D-alanyl-D-alanine; Undecaprenyl-diphospho-N-acetylmuramoyl-(N-acetylglucosamine)-L-alanyl-D-glutamyl-meso-2,6-diaminopimeloyl-D-alanyl-D-alanine; Undecaprenyl-diphospho-N-acetylmuramoyl-(N-acetylglucosamine)-L-alanyl-D-isoglutaminyl-L-lysyl-(glycyl)-D-alanyl-D-alanine; Undecaprenyl-diphospho-N-acetylmuramoyl-(N-acetylglucosamine)-L-alanyl-D-isoglutaminyl-L-lysyl-(glycyl)3-D-alanyl-D-alanine; Undecaprenyl-diphospho-N-acetylmuramoyl-(N-acetylglucosamine)-L-alanyl-gamma-D-glutamyl-L-lysyl-(L-alanyl-L-alanyl)-D-alanyl-D-alanine; Undecaprenyl-diphospho-N-acetylmuramoyl-(N-acetylglucosamine)-L-alanyl-gamma-D-glutamyl-L-lysyl-(L-alanyl)-D-alanyl-D-alanine; di-trans,poly-cis-Undecaprenyl phosphate; di-trans,poly-cis-Undecaprenol; UDP-N-acetyl-alpha-D-muramoyl-L-alanyl-L-glutamate

## Related pathways
  D-Amino acid metabolism; Amino sugar and nucleotide sugar metabolism; Terpenoid backbone biosynthesis
